Glycine, serine and threonine metabolism - Legionella hackeliae
KEGG pathway lha00260
Organism: Legionella hackeliae (Prokaryotes > Bacteria > other Gammaproteobacteria > Legionella)
The steps and any description are KEGG's general ones. This genome's genes are matched to them by orthology.
Class: Metabolism > Amino acid metabolism

Serine biosynthesis, glycerate-3P => serine (module M00020, complete in this genome)
1) 3-Phospho-D-glycerate <=> 3-Phosphonooxypyruvate. 3-Phospho-D-glycerate + NAD+ <=> 3-Phosphonooxypyruvate + NADH + H+ (R01513, EC 1.1.1.95). Catalysed by D-3-phosphoglycerate dehydrogenase / 2-oxoglutarate reductase: LHA_2613.
2) 3-Phosphonooxypyruvate <=> O-Phospho-L-serine. O-Phospho-L-serine + 2-Oxoglutarate <=> 3-Phosphonooxypyruvate + L-Glutamate (R04173, EC 2.6.1.52). Catalysed by phosphoserine aminotransferase: serC (LHA_1881), serC (LHA_2611).
3) O-Phospho-L-serine => L-Serine. O-Phospho-L-serine + H2O <=> L-Serine + Orthophosphate (R00582, EC 3.1.3.3). Catalysed by phosphoserine phosphatase: LHA_2612.

Glycine cleavage system (module M00621, complete in this genome)
1) Glycine + Lipoylprotein <=> [Protein]-S8-aminomethyldihydrolipoyllysine + CO2 (R03425, EC 1.4.4.2). Catalysed by glycine cleavage system P protein (glycine dehydrogenase) subunit 1: gcvPA (LHA_0231); glycine cleavage system P protein (glycine dehydrogenase) subunit 2: gcvPB (LHA_0229).
2) [Protein]-S8-aminomethyldihydrolipoyllysine + Tetrahydrofolate <=> Dihydrolipoylprotein + 5,10-Methylenetetrahydrofolate + Ammonia (R04125, EC 2.1.2.10). Catalysed by glycine cleavage system T protein (aminomethyltransferase): gcvT (LHA_0233).
3) Dihydrolipoylprotein => Lipoylprotein. Dihydrolipoylprotein + NAD+ <=> Lipoylprotein + NADH + H+ (R03815, EC 1.8.1.4). Catalysed by dihydrolipoyl dehydrogenase: lpdA (LHA_1895).
4) From the substrate of step 2: Glycine + Tetrahydrofolate => Ammonia + 5,10-Methylenetetrahydrofolate. Glycine + Tetrahydrofolate + NAD+ <=> 5,10-Methylenetetrahydrofolate + Ammonia + CO2 + NADH + H+ (R01221, EC 1.4.1.27). Catalysed by glycine cleavage system P protein (glycine dehydrogenase) subunit 1: gcvPA; glycine cleavage system P protein (glycine dehydrogenase) subunit 2: gcvPB; dihydrolipoyl dehydrogenase: lpdA; glycine cleavage system T protein (aminomethyltransferase): gcvT; glycine cleavage system H protein: gcvH (LHA_0232).

Further reactions
* L-Aspartate => 4-Phospho-L-aspartate. ATP + L-Aspartate <=> ADP + 4-Phospho-L-aspartate (R00480, EC 2.7.2.4). Catalysed by aspartate kinase: lysC (LHA_2273); bifunctional diaminopimelate decarboxylase / aspartate kinase: LHA_2285.
* 4-Phospho-L-aspartate => L-Aspartate 4-semialdehyde. L-Aspartate 4-semialdehyde + Orthophosphate + NADP+ <=> 4-Phospho-L-aspartate + NADPH + H+ (R02291, EC 1.2.1.11). Catalysed by aspartate-semialdehyde dehydrogenase: asd (LHA_0724).
* Glycine <=> L-Serine. 5,10-Methylenetetrahydrofolate + Glycine + H2O <=> Tetrahydrofolate + L-Serine (R00945, EC 2.1.2.1). Catalysed by glycine hydroxymethyltransferase: glyA (LHA_2325).
* L-Serine => Pyruvate. L-Serine <=> Pyruvate + Ammonia (R00220, EC 4.3.1.17). Catalysed by L-serine dehydratase: sdaA (LHA_1216).
* L-Cystathionine <=> L-Cysteine. L-Cystathionine + H2O <=> L-Cysteine + Ammonia + 2-Oxobutanoate (R01001, EC 4.4.1.1). Catalysed by cystathionine gamma-lyase: metC (LHA_2062).
* Betaine aldehyde => Betaine. Betaine aldehyde + NAD+ + H2O <=> Betaine + NADH + 2 H+ (R02565, EC 1.2.1.8). Catalysed by betaine-aldehyde dehydrogenase: gbsA (LHA_0256).
* Betaine aldehyde => Betaine. Betaine aldehyde + NADP+ + H2O <=> Betaine + NADPH + 2 H+ (R02566, EC 1.2.1.8). Catalysed by betaine-aldehyde dehydrogenase: gbsA.
* L-Threonine <=> Glycine. L-Threonine <=> Glycine + Acetaldehyde (R00751, EC 4.1.2.48). Catalysed by threonine aldolase: ltaE (LHA_2893).
* Glycine <=> L-2-Amino-3-oxobutanoic acid. Acetyl-CoA + Glycine <=> CoA + L-2-Amino-3-oxobutanoic acid (R00371, EC 2.3.1.29). Catalysed by glycine C-acetyltransferase: kbl (LHA_0810).
* Glycine <=> L-Allothreonine. L-Allothreonine <=> Glycine + Acetaldehyde (R06171, EC 4.1.2.48). Catalysed by threonine aldolase: ltaE.
* L-Allothreonine => L-2-Amino-3-oxobutanoic acid. L-Allothreonine + NADP+ <=> L-2-Amino-3-oxobutanoic acid + NADPH + H+ (R10851, EC 1.1.1.381). Catalysed by 3-hydroxy acid dehydrogenase / malonic semialdehyde reductase: ydfG (LHA_1688).
* L-Threonine => L-2-Amino-3-oxobutanoic acid. L-Threonine + NAD+ <=> L-2-Amino-3-oxobutanoic acid + NADH + H+ (R01465, EC 1.1.1.103). Catalysed by threonine 3-dehydrogenase: tdh (LHA_0811).
* L-Serine => Phosphatidylserine. CDP-diacylglycerol + L-Serine <=> CMP + Phosphatidylserine (R01800, EC 2.7.8.8). Catalysed by CDP-diacylglycerol---serine O-phosphatidyltransferase: pssA (LHA_0582).
* L-Serine => L-Tryptophan. L-Serine + Indoleglycerol phosphate <=> L-Tryptophan + D-Glyceraldehyde 3-phosphate + H2O (R02722, EC 4.2.1.20). Catalysed by tryptophan synthase alpha chain: trpA (LHA_1916); tryptophan synthase beta chain: trpB (LHA_1917).
* D-Glycerate <=> Hydroxypyruvate. D-Glycerate + NAD+ <=> Hydroxypyruvate + NADH + H+ (R01388, EC 1.1.1.29). Catalysed by glycerate dehydrogenase: hprA (LHA_0649).
* 2-Phospho-D-glycerate <=> 3-Phospho-D-glycerate (R01518, EC 5.4.2.12). Catalysed by 2,3-bisphosphoglycerate-independent phosphoglycerate mutase: gpmI (LHA_0603).

Modules complete in this genome
* Serine biosynthesis, glycerate-3P => serine (M00020)
* Glycine cleavage system (M00621)
